One subsystem of Photobacterium_phosphoreum_MAG_02_testmultiplegenomes (TheMEMOLab/SalmonMicrobialGenomeAtlas_SMGA), a genome-scale metabolic model of Photobacterium phosphoreum: 8 reactions and 7 genes.
The model file names no subsystems; reactions are grouped by the subsystem or pathway that their identifiers have in BiGG, VMH, KEGG or MetaCyc, so a group may be only a fragment of its pathway.

1. acetyl CoA propanoyl CoA 2 C acetyltransferase, EC 2.3.1.16, 2.3.1.9
   Acetyl-CoA + Propanoyl-CoA <-> CoA + 2-Methyl-3-acetoacetyl-CoA  (cytosol)
   Genes: Photobacterium_phosphoreum_MAG_02__testmultiplegenomes.RAST.CDS.3976 or Photobacterium_phosphoreum_MAG_02__testmultiplegenomes.RAST.CDS.2499 or Photobacterium_phosphoreum_MAG_02__testmultiplegenomes.RAST.CDS.2653

2. 2S 3S 3 hydroxy 2 methylbutanoyl CoA NAD plus oxidoreductase, EC 1.1.1.178, 1.1.1.35
   NAD+ + (S)-3-Hydroxy-2-methylbutyryl-CoA <-> H+ + NADH + 2-Methyl-3-acetoacetyl-CoA  (cytosol)
   Genes: Photobacterium_phosphoreum_MAG_02__testmultiplegenomes.RAST.CDS.2498 or Photobacterium_phosphoreum_MAG_02__testmultiplegenomes.RAST.CDS.2654

3. L Leucine 2 oxoglutarate aminotransferase, EC 2.6.1.42, 2.6.1.6, 2.6.1.67
   2-Oxoglutarate + L-Leucine <-> L-Glutamate + 4-Methyl-2-oxopentanoate  (cytosol)
   Genes: Photobacterium_phosphoreum_MAG_02__testmultiplegenomes.RAST.CDS.2548

4. L Valine 2 oxoglutarate aminotransferase, EC 2.6.1.42, 2.6.1.6
   2-Oxoglutarate + L-Valine <-> L-Glutamate + 3-Methyl-2-oxobutanoate  (cytosol)
   Genes: Photobacterium_phosphoreum_MAG_02__testmultiplegenomes.RAST.CDS.2548

5. L Isoleucine 2 oxoglutarate aminotransferase, EC 2.6.1.42
   2-Oxoglutarate + L-Isoleucine <-> L-Glutamate + (S)-3-Methyl-2-oxopentanoate  (cytosol)
   Genes: Photobacterium_phosphoreum_MAG_02__testmultiplegenomes.RAST.CDS.2548

6. 2S 3S 3 Hydroxy 2 methylbutanoyl CoA hydro liase, EC 4.2.1.17
   (S)-3-Hydroxy-2-methylbutyryl-CoA <-> H2O + Trans-2-Methylbut-2-enoyl-CoA  (cytosol)
   Genes: Photobacterium_phosphoreum_MAG_02__testmultiplegenomes.RAST.CDS.2654 or Photobacterium_phosphoreum_MAG_02__testmultiplegenomes.RAST.CDS.2498

7. S 3 Hydroxyisobutyryl CoA hydro lyase, EC 4.2.1.17
   H2O + 2-Methylprop-2-enoyl-CoA <-> (S)-3-Hydroxyisobutyryl-CoA  (cytosol)
   Genes: Photobacterium_phosphoreum_MAG_02__testmultiplegenomes.RAST.CDS.2654 or Photobacterium_phosphoreum_MAG_02__testmultiplegenomes.RAST.CDS.2498

8. S 3 Hydroxyisobutyryl CoA hydrolase, EC 3.1.2.4
   H2O + (S)-3-Hydroxyisobutyryl-CoA -> H+ + CoA + 3-Hydroxy-2-methylpropanoate  (cytosol)
   Genes: Photobacterium_phosphoreum_MAG_02__testmultiplegenomes.RAST.CDS.2597

Subsystem: Valine, leucine and isoleucine degradation